A KEGG organism pathway
Organism: Lacticaseibacillus zeae (Prokaryotes > Bacteria > Bacilli > Lacticaseibacillus)
Genes are placed on KEGG's reference pathway by orthology. The organism may not use every step.

Reactions:
  Acetyl-CoA <=> Acetoacetyl-CoA. 2 Acetyl-CoA <=> CoA + Acetoacetyl-CoA (R00238, EC 2.3.1.9). Catalysed by acetyl-CoA C-acetyltransferase: KG087_08545.
  Acetoacetyl-CoA + Acetyl-CoA => (S)-3-Hydroxy-3-methylglutaryl-CoA. (S)-3-Hydroxy-3-methylglutaryl-CoA + CoA <=> Acetyl-CoA + H2O + Acetoacetyl-CoA (R01978, EC 2.3.3.10). Catalysed by hydroxymethylglutaryl-CoA synthase: KG087_08535.
  Succinate semialdehyde => Succinate. Succinate semialdehyde + NAD+ + H2O <=> Succinate + NADH + H+ (R00713, EC 1.2.1.16). Catalysed by succinate-semialdehyde dehydrogenase / glutarate-semialdehyde dehydrogenase: KG087_10685.
  Succinate semialdehyde => Succinate. Succinate semialdehyde + NADP+ + H2O <=> Succinate + NADPH + H+ (R00714, EC 1.2.1.16, 1.2.1.79). Catalysed by succinate-semialdehyde dehydrogenase / glutarate-semialdehyde dehydrogenase: KG087_10685.
  Acetoacetyl-CoA <=> Acetoacetate. Acetoacetyl-CoA + Acetate <=> Acetoacetate + Acetyl-CoA (R01359, EC 2.8.3.8). Catalysed by acetate CoA/acetoacetate CoA-transferase alpha subunit: KG087_12130; acetate CoA/acetoacetate CoA-transferase beta subunit: KG087_12135.
  Pyruvate => Acetyl-CoA. Acetyl-CoA + Formate <=> CoA + Pyruvate (R00212, EC 2.3.1.54). Catalysed by formate C-acetyltransferase: pflB (KG087_06800).
  Pyruvate => (S)-2-Acetolactate. (S)-2-Acetolactate + CO2 <=> 2 Pyruvate (R00226, EC 2.2.1.6). Catalysed by acetolactate synthase I/II/III large subunit: alsS (KG087_08825).
  (S)-2-Acetolactate => (R)-Acetoin. (S)-2-Acetolactate <=> (R)-Acetoin + CO2 (R02948, EC 4.1.1.5). Catalysed by acetolactate decarboxylase: budA (KG087_08820).
  Butanal => Butanoyl-CoA. Butanal + CoA + NAD+ <=> Butanoyl-CoA + NADH + H+ (R01172, EC 1.2.1.10). Catalysed by acetaldehyde dehydrogenase / alcohol dehydrogenase: adhE (KG087_03615).
  Butanoyl-CoA <=> Butanoic acid. Butanoyl-CoA + Acetate <=> Butanoic acid + Acetyl-CoA (R01179, EC 2.8.3.8). Catalysed by acetate CoA/acetoacetate CoA-transferase alpha subunit: KG087_12130; acetate CoA/acetoacetate CoA-transferase beta subunit: KG087_12135.
  Glutaconyl-1-CoA => Crotonoyl-CoA. Glutaconyl-1-CoA <=> Crotonoyl-CoA + CO2 (R03028, EC 1.3.8.6, 7.2.4.5). Catalysed by carboxybiotin decarboxylase: KG087_08920; glutaconyl-CoA/methylmalonyl-CoA decarboxylase subunit gamma: KG087_08925.

The pathway described above: Butanoate metabolism - Lacticaseibacillus zeae
KEGG pathway lze00650
Class: Metabolism > Carbohydrate metabolism
